# Escherichia coli 201609

Carbohydrate-active enzymes of this genome, by CAZy family (locus or protein name [GenBank protein]).
Taxonomy ID: 562
Lineage: cellular organisms; Bacteria; Pseudomonadati; Pseudomonadota; Gammaproteobacteria; Enterobacterales; Enterobacteriaceae; Escherichia
Glycoside Hydrolases (GH) in 50 proteins; GlycosylTransferases (GT) in 45 proteins; Carbohydrate Esterases (CE) in 7 proteins; Carbohydrate-Binding Modules (CBM) in 8 proteins

GH1 (2): GWK05_04990 [QHS40394.1]; GWK05_06050 [QHS40585.1]
GH2 (2): GWK05_03525 (EbgA) [QHS40134.1]; GWK05_18945 [QHS42878.1]
GH3 (2): GWK05_15215 (NagZ) [QHS42224.1]; GWK05_09330 (BglX) [QHS41178.1]
GH4 (3): GWK05_11700 [QHS41597.1]; GWK05_00105 [QHS39508.1]; GWK05_21695 (MelA) [QHS43372.1]
GH8 (1): GWK05_01290 (BcsZ) [QHS39716.1]
GH13 (4): GWK05_14000 [QHS42015.1]; GWK05_01060 (MalS) [QHS39673.1]; GWK05_10720 (AmyA) [QHS41414.1]; GWK05_22540 (TreC) [QHS43529.1]
GH19 (1): GWK05_07280 [QHS40808.1]
GH23 (5): GWK05_20690 (SltY) [QHS43193.1]; GWK05_14865 (EmtA) [QHS42161.1]; GWK05_06770 (MltF) [QHS40711.1]; GWK05_04665 (MltC) [QHS43951.1]; GWK05_22865 [QHS43582.1]
GH23+CBM50+CBM50 (1): GWK05_19540 (MltD) [QHS42981.1]
GH24 (3): GWK05_12630 [QHS41765.1]; GWK05_10355 [QHS41346.1]; GWK05_13695 [QHS41958.1]
GH25 (1): GWK05_09480 [QHS41207.1]
GH31 (3): GWK05_00560 (YicI) [QHS39580.1]; GWK05_16640 [QHS42485.1]; GWK05_23770 (YihQ) [QHS43743.1]
GH32 (1): GWK05_03685 [QHS40161.1]
GH36 (1): GWK05_03675 [QHS40159.1]
GH37 (2): GWK05_14815 [QHS42152.1]; GWK05_01350 (TreF) [QHS39728.1]
GH42 (1): GWK05_03640 [QHS40153.1]
GH53 (1): GWK05_03635 [QHS40152.1]
GH63 (1): GWK05_03505 (YgjK) [QHS40130.1]
GH65 (1): GWK05_13965 [QHS42008.1]
GH73 (1): GWK05_15350 (FlgJ) [QHS42251.1]
GH77 (1): GWK05_01895 (MalQ) [QHS39829.1]
GH102 (1): GWK05_05555 (MltA) [QHS40492.1]
GH103 (1): GWK05_06125 (MltB) [QHS40600.1]
GH127 (1): GWK05_00985 [QHS39658.1]
GH186 (2): GWK05_15505 (MdoG) [QHS44049.1]; GWK05_13375 [QHS41903.1]
GHnc (3): GWK05_05320 [QHS40450.1]; GWK05_01065 [QHS39674.1]; GWK05_15265 (YceG) [QHS42234.1]
GT2 (11): GWK05_09710 (WcaE) [QHS41250.1]; GWK05_00795 (WaaH) [QHS39625.1]; GWK05_08710 (ArnC) [QHS41060.1]; GWK05_01280 (BcsA) [QHS39714.1]; GWK05_18865 [QHS42864.1]; GWK05_09835 [QHS41273.1]; GWK05_09690 (WcaA) [QHS41246.1]; GWK05_09820 [QHS41270.1]; GWK05_04495 [QHS43947.1]; GWK05_15500 (MdoH) [QHS42279.1]; GWK05_15625 (PgaC) [QHS42295.1]
GT2+GT2 (1): GWK05_04475 [QHS40305.1]
GT4 (5): GWK05_07530 [QHS40856.1]; GWK05_09810 [QHS41269.1]; GWK05_09765 (WcaL) [QHS41260.1]; GWK05_09735 (WcaI) [QHS41254.1]; GWK05_00730 [QHS39612.1]
GT5 (1): GWK05_01825 (GlgA) [QHS39817.1]
GT8 (3): GWK05_00755 [QHS39617.1]; GWK05_00745 [QHS39615.1]; GWK05_00740 (WaaO) [QHS39614.1]
GT9 (3): GWK05_00725 (RfaQ) [QHS39611.1]; GWK05_00775 (RfaF) [QHS39621.1]; GWK05_00770 (RfaC) [QHS39620.1]
GT19 (1): GWK05_19690 (LpxB) [QHS43005.1]
GT20 (1): GWK05_10880 (OtsA) [QHS41442.1]
GT25 (1): GWK05_00760 [QHS39618.1]
GT26 (1): GWK05_24300 (RffM) [QHS43837.1]
GT28 (1): GWK05_20145 (MurG) [QHS43094.1]
GT30 (1): GWK05_00720 (WaaA) [QHS39610.1]
GT35 (2): GWK05_01890 (MalP) [QHS39828.1]; GWK05_01830 (GlgP) [QHS39818.1]
GT51 (4): GWK05_06970 (PbpC) [QHS40750.1]; GWK05_19855 (MrcB) [QHS43037.1]; GWK05_02865 (MtgA) [QHS40008.1]; GWK05_02005 (MrcA) [QHS39851.1]
GT56 (1): GWK05_24310 (RffT) [QHS43839.1]
GT83 (1): GWK05_08695 (ArnT) [QHS41057.1]
GT107+GT107 (1): GWK05_04505 [QHS40310.1]
GT119 (2): GWK05_20150 (FtsW) [QHS43095.1]; GWK05_17655 (MrdB) [QHS42648.1]
GT120 (1): GWK05_24305 (WzyE) [QHS43838.1]
GT121 (1): GWK05_00765 [QHS39619.1]
GTnc (2): GWK05_09700 (WcaC) [QHS41248.1]; GWK05_18005 (NrfB) [QHS42699.1]
CE4+GH153 (1): GWK05_15620 (PgaB) [QHS42294.1]
CE8 (1): GWK05_16890 [QHS42533.1]
CE9 (2): GWK05_17455 (NagA) [QHS42634.1]; GWK05_03215 (NagA) [QHS40075.1]
CE11 (1): GWK05_20115 (LpxC) [QHS43088.1]
CEnc (2): GWK05_21115 [QHS43270.1]; GWK05_11705 (ChbG) [QHS41598.1]
CBM34+GH13 (1): GWK05_18680 (MalZ) [QHS42830.1]
CBM48+GH13 (2): GWK05_01810 (GlgB) [QHS39814.1]; GWK05_01815 (GlgX) [QHS39815.1]
CBM50 (4): GWK05_05175 [QHS40428.1]; GWK05_11080 (MepM) [QHS41478.1]; GWK05_06315 (KbP) [QHS40633.1]; GWK05_05910 (NlpD) [QHS40558.1]